Organism: Mediterraneibacter catenae. Proteins placed by automatic annotation (unreviewed entries).

Member: phenylacetate--CoA ligase (EC 6.2.1.30). Genes: FNY66_02110 (A0A5M9HZT9), FNY66_02090 (A0A5M9HZX0)
  2-phenylacetate + ATP + CoA = phenylacetyl-CoA + AMP + diphosphate [RHEA:20956]

Pathway: phenylacetate degradation (aromatic compound metabolism) in Mediterraneibacter catenae.
